A KEGG organism pathway
Organism: Dietzia kunjamensis (Prokaryotes > Bacteria > Actinomycetota > Dietzia)
Genes are placed on KEGG's reference pathway by orthology. The organism may not use every step.

## Reactions
  trans-Cinnamate => cis-3-(3-Carboxyethenyl)-3,5-cyclohexadiene-1,2-diol. trans-Cinnamate + Oxygen + NADH + H+ <=> cis-3-(3-Carboxyethenyl)-3,5-cyclohexadiene-1,2-diol + NAD+ (R06783, EC 1.14.12.19). Catalysed by 3-phenylpropionate/trans-cinnamate dioxygenase ferredoxin reductase component: NHB83_11500.
  2-Hydroxy-2,4-pentadienoate => 4-Hydroxy-2-oxopentanoate. 2-Hydroxy-2,4-pentadienoate + H2O <=> 4-Hydroxy-2-oxopentanoate (R02601, EC 4.2.1.80). Catalysed by 2-keto-4-pentenoate hydratase: NHB83_02930.
  4-Hydroxy-2-oxopentanoate => Acetaldehyde. Acetaldehyde + Pyruvate <=> 4-Hydroxy-2-oxopentanoate (R00750, EC 4.1.3.39). Catalysed by 4-hydroxy 2-oxovalerate aldolase: dmpG (NHB83_02950).
  Acetaldehyde <=> Acetyl-CoA. Acetaldehyde + CoA + NAD+ <=> Acetyl-CoA + NADH + H+ (R00228, EC 1.2.1.10). Catalysed by acetaldehyde dehydrogenase: NHB83_02945.
  2-(1,2-Epoxy-1,2-dihydrophenyl)acetyl-CoA <=> 2-Oxepin-2(3H)-ylideneacetyl-CoA (R09837, EC 5.3.3.18). Catalysed by 2-(1,2-epoxy-1,2-dihydrophenyl)acetyl-CoA isomerase: NHB83_08855, NHB83_16690.
  3-Oxo-5,6-dehydrosuberyl-CoA => 5-Carboxy-2-pentenoyl-CoA. 3-Oxo-5,6-dehydrosuberyl-CoA + CoA <=> 5-Carboxy-2-pentenoyl-CoA + Acetyl-CoA (R09839, EC 2.3.1.223). Catalysed by 2-(1,2-epoxy-1,2-dihydrophenyl)acetyl-CoA isomerase: NHB83_08855, NHB83_16690.
  5-Carboxy-2-pentenoyl-CoA => (3S)-3-Hydroxyadipyl-CoA. 5-Carboxy-2-pentenoyl-CoA + H2O <=> (3S)-3-Hydroxyadipyl-CoA (R06942, EC 4.2.1.17). Catalysed by enoyl-CoA hydratase: NHB83_03605.
  (3S)-3-Hydroxyadipyl-CoA => 3-Oxoadipyl-CoA. (3S)-3-Hydroxyadipyl-CoA + NAD+ <=> 3-Oxoadipyl-CoA + NADH + H+ (R06941, EC 1.1.1.157). Catalysed by 3-hydroxybutyryl-CoA dehydrogenase: NHB83_14050.
  Phenylpropanoate => cis-3-(Carboxy-ethyl)-3,5-cyclo-hexadiene-1,2-diol. Phenylpropanoate + Oxygen + NADH + H+ <=> cis-3-(Carboxy-ethyl)-3,5-cyclo-hexadiene-1,2-diol + NAD+ (R06782, EC 1.14.12.19). Catalysed by 3-phenylpropionate/trans-cinnamate dioxygenase ferredoxin reductase component: NHB83_11500.
  Phenylpyruvate <=> L-Phenylalanine. L-Phenylalanine + 2-Oxoglutarate <=> Phenylpyruvate + L-Glutamate (R00694, EC 2.6.1.9). Catalysed by histidinol-phosphate aminotransferase: NHB83_01575, cobC (NHB83_05835), NHB83_06555.
  Phenylacetaldehyde <=> Phenylacetic acid. Phenylacetaldehyde + NAD+ + H2O <=> Phenylacetic acid + NADH + H+ (R02536, EC 1.2.1.39). Catalysed by phenylacetaldehyde dehydrogenase: NHB83_12665.
  2-Phenylacetamide => Phenylacetic acid. 2-Phenylacetamide + H2O <=> Phenylacetic acid + Ammonia (R02540, EC 3.5.1.4). Catalysed by amidase: NHB83_02585, NHB83_07315, NHB83_11350, NHB83_12815.
  Phenethylamine <=> Phenylacetaldehyde. Phenethylamine + Oxygen + H2O <=> Phenylacetaldehyde + Ammonia + Hydrogen peroxide (R02613, EC 1.4.3.4). Catalysed by monoamine oxidase: NHB83_10130.

Name of this pathway: Phenylalanine metabolism - Dietzia kunjamensis
KEGG pathway dkn00360
Class: Metabolism > Amino acid metabolism
